FAD biosynthesis in Halanaerobium saccharolyticum subsp. saccharolyticum DSM 6643

Class: Cofactor biosynthesis. Proteins placed by automatic annotation (unreviewed entries).

Sub-pathway: FAD from FMN
Step 1 of 1: FAD synthase (EC 2.7.7.2); riboflavin kinase (EC 2.7.1.26). Genes: HSACCH_01175 (M5EDU1)
  FMN + ATP + H(+) = FAD + diphosphate [RHEA:17237]
  riboflavin + ATP = FMN + ADP + H(+) [RHEA:14357]
